FAD biosynthesis in Pseudoalteromonas luteoviolacea DSM 6061

Class: Cofactor biosynthesis. Proteins placed by automatic annotation (unreviewed entries).

Sub-pathway: FAD from FMN
Step 1 of 1: FAD synthase (EC 2.7.7.2); riboflavin kinase (EC 2.7.1.26). Genes: N475_02470 (A0A166WNS9)
  FMN + ATP + H(+) = FAD + diphosphate [RHEA:17237]
  riboflavin + ATP = FMN + ADP + H(+) [RHEA:14357]
